Organism: Asparagus officinalis
Source: MapMan bin assignment (PLAZA 5.0)

Genes assigned to this bin (5):
evm.TU.AsparagusV1_01.2835.V1.1, evm.TU.AsparagusV1_05.1718.V1.1, evm.TU.AsparagusV1_05.202.V1.1, evm.TU.AsparagusV1_05.2677.V1.1, evm.TU.AsparagusV1_08.2959.V1.1

MapMan bin: RNA processing > RNA 3'-end processing > mRNA polyadenylation > poly(A) RNA polymerase activity > poly(A) RNA polymerase
Identifier: 16.3.1.1.1
Parent bin: RNA processing > RNA 3'-end processing > mRNA polyadenylation > poly(A) RNA polymerase activity
